One subsystem of Gut microbiome atlas model msp_1381, a genome-scale metabolic model of Agathobaculum sp. Marseille-P4005 (metagenomic species pangenome msp_1381): 6 reactions.
The model file names no subsystems; reactions are grouped by the subsystem or pathway that their identifiers have in BiGG, VMH, KEGG or MetaCyc, so a group may be only a fragment of its pathway.

1. ATP:4-methyl-5-(2-hydroxyethyl)-thiazole 2-phosphotransferase, EC 2.7.1.50
   ATP + 4-Methyl-5--2-hydroxyethyl-thiazole -> ADP + 4-Methyl-5--2-phosphoethyl-thiazole  (cytosol)

2. 2-Methyl-4-amino-5-hydroxymethylpyrimidine-diphosphate:4-methyl-5-, EC 2.5.1.3
   H+ + 4-Methyl-5--2-phosphoethyl-thiazole + 4-Amino-2-methyl-5-diphosphomethylpyrimidine <-> PPi + Thiamine phosphate  (cytosol)

3. thiamin phosphatase, extracellular, EC 3.1.3.-, 3.1.3.2
   H2O + Thiamine phosphate -> Phosphate + H+ + Thiamin  (cytosol)

4. ATP:thiamin pyrophosphotransferase, EC 2.7.6.2
   ATP + Thiamin -> AMP + TPP  (cytosol)

5. ATP:4-amino-2-methyl-5-phosphomethylpyrimidine phosphotransferase, EC 2.7.4.7
   ATP + 4-Amino-5-phosphomethyl-2-methylpyrimidine <-> ADP + 4-Amino-2-methyl-5-diphosphomethylpyrimidine  (cytosol)

6. L-cysteine:[ThiI] sulfurtransferase, EC 2.8.1.7
   L-Cysteine + C15811 <-> L-Alanine + C15812  (cytosol)

Subsystem: Thiamine metabolism